2-deoxy-D-ribose 1-phosphate degradation in Thermoanaerobacterium thermosaccharolyticum DSM 571

Class: Carbohydrate degradation. Proteins placed by automatic annotation (unreviewed entries).

Sub-pathway: D-glyceraldehyde 3-phosphate and acetaldehyde from 2-deoxy-alpha-D-ribose 1-phosphate
Step 2 of 2: deoxyribose-phosphate aldolase (EC 4.1.2.4). Genes: deoC (Tthe_1201, D9TPN8)
  2-deoxy-D-ribose 5-phosphate = D-glyceraldehyde 3-phosphate + acetaldehyde [RHEA:12821]
